Glycolysis in Aspergillus sydowii CBS 593.65

Class: Carbohydrate degradation. Proteins placed by automatic annotation (unreviewed entries).

Sub-pathway: D-glyceraldehyde 3-phosphate and glycerone phosphate from D-glucose
Step 1 of 4: hexokinase (EC 2.7.1.1); glucokinase (EC 2.7.1.2). Genes: ASPSYDRAFT_83307 (A0A1L9SXV9), ASPSYDRAFT_37702 (A0A1L9SY30), ASPSYDRAFT_62938 (A0A1L9SYZ6)
  D-glucose + ATP = D-glucose 6-phosphate + ADP + H(+) [RHEA:17825]
  a D-hexose + ATP = a D-hexose 6-phosphate + ADP + H(+) [RHEA:22740]
  D-fructose + ATP = D-fructose 6-phosphate + ADP + H(+) [RHEA:16125]
Step 1 of 4: hexokinase (EC 2.7.1.1). Genes: ASPSYDRAFT_95762 (A0A1L9SYI6), ASPSYDRAFT_152847 (A0A1L9TEH9)
  a D-hexose + ATP = a D-hexose 6-phosphate + ADP + H(+) [RHEA:22740]
  D-fructose + ATP = D-fructose 6-phosphate + ADP + H(+) [RHEA:16125]
Step 2 of 4: glucose-6-phosphate isomerase (EC 5.3.1.9). Genes: pgi (ASPSYDRAFT_31370, A0A1L9TH42)
  alpha-D-glucose 6-phosphate = beta-D-fructose 6-phosphate [RHEA:11816]
Step 3 of 4: 6-phosphofructokinase (EC 2.7.1.11). Genes: ASPSYDRAFT_34440 (A0A1L9T803)
  beta-D-fructose 6-phosphate + ATP = beta-D-fructose 1,6-bisphosphate + ADP + H(+) [RHEA:16109]
Step 4 of 4: fructose-bisphosphate aldolase (EC 4.1.2.13). Genes: ASPSYDRAFT_187826 (A0A1L9T2E6), ASPSYDRAFT_179266 (A0A1L9TF91), ASPSYDRAFT_148295 (A0A1L9TN93), ASPSYDRAFT_192554 (A0A1L9TXX5), ASPSYDRAFT_142496 (A0A1L9TZH3)
  beta-D-fructose 1,6-bisphosphate = D-glyceraldehyde 3-phosphate + dihydroxyacetone phosphate [RHEA:14729]

Sub-pathway: D-glyceraldehyde 3-phosphate from glycerone phosphate
Step 1 of 1: triose-phosphate isomerase (EC 5.3.1.1). Genes: ASPSYDRAFT_57811 (A0A1L9TGM0), ASPSYDRAFT_40364 (A0A1L9TR23)
  D-glyceraldehyde 3-phosphate = dihydroxyacetone phosphate [RHEA:18585]

Sub-pathway: pyruvate from D-glyceraldehyde 3-phosphate
Step 1 of 5: glyceraldehyde-3-phosphate dehydrogenase (phosphorylating) (EC 1.2.1.12); glyceraldehyde-3-phosphate dehydrogenase (NAD(P)(+)) (phosphorylating) (EC 1.2.1.59). Genes: ASPSYDRAFT_47875 (A0A1L9TAW1)
  D-glyceraldehyde 3-phosphate + phosphate + NAD(+) = (2R)-3-phospho-glyceroyl phosphate + NADH + H(+) [RHEA:10300]
Step 3 of 5: phosphoglycerate mutase (2,3-diphosphoglycerate-dependent) (EC 5.4.2.11); phosphoglycerate mutase (2,3-diphosphoglycerate-independent) (EC 5.4.2.12). Genes: ASPSYDRAFT_756605 (A0A1L9TMN3)
  (2R)-2-phosphoglycerate = (2R)-3-phosphoglycerate [RHEA:15901]
Step 4 of 5: phosphopyruvate hydratase (EC 4.2.1.11). Genes: ASPSYDRAFT_88270 (A0A1L9TJ63)
  (2R)-2-phosphoglycerate = phosphoenolpyruvate + H2O [RHEA:10164]
Step 5 of 5: pyruvate kinase (EC 2.7.1.40). Genes: ASPSYDRAFT_59769 (A0A1L9TAJ5)
  pyruvate + ATP = phosphoenolpyruvate + ADP + H(+) [RHEA:18157]

Not placed at a step:
Other members. Genes: ASPSYDRAFT_397070 (A0A1L9T9B2), ASPSYDRAFT_153963 (A0A1L9TEF5), ASPSYDRAFT_32395 (A0A1L9TFY7), ASPSYDRAFT_42026 (A0A1L9TLJ2), ASPSYDRAFT_140094 (A0A1L9TZW9)
